MAPK signaling pathway - fly - Mus pahari (shrew mouse)
KEGG pathway mpah04013
Organism: Mus pahari (shrew mouse) (Eukaryotes > Animals > Mammals > Rodents)
The steps and any description are KEGG's general ones. This genome's genes are matched to them by orthology.
Class: Environmental Information Processing > Signal transduction

## Interactions and regulation (reference wiring, genes placed by orthology)
- Key: -> activation, -| inhibition, => induced expression, =| repressed expression, --- binding, -+- dissociation, ..> indirect effect, -/- lost interaction, ... state change.
- Egfr -> Shc1
- Shc1 -> Sos2/Sos1
- Sos2/Sos1 -> Kras
- Kras -> Braf
- Braf --- Ywhab/Ywhaq/110313584 [YWHAB_Q_Z]
- Braf phosphorylates Map2k1
- Map2k1 phosphorylates Mapk3/Mapk1
- Mapk3/Mapk1 -| Cic; Tle1 group (Tle1, Tle4, Tle6, Tle2, Tle3); Etv6 (phosphorylation)
- Mapk3/Mapk1 phosphorylates Ets1
- Ets1 => Prox1
- Tle1 group =| Nr2e1
- Cic =| Nr2e1
- Etv6 =| Prox1
- Rasa1 -| Kras
- Ros1 -> Grb2; Ptpn11
- Grb2 -> Sos2/Sos1
- Ptpn11 -> Grb2
- Spry2 -| Grb2
- Spry2 -> Rasa3
- Rasa3 -| Kras
- Ppp2ca/Ppp2cb dephosphorylates Ksr2 and Braf
- Ksr2 --- Ywhab/Ywhaq/110313584 [YWHAB_Q_Z]
- Cnksr2 -> Braf
- Cnksr2 --- Samd10/Samd12
- Ipo7 -> Mapk3/Mapk1
- Xpo1 -| Etv6
- Siah1/110313835 [SIAH1] --- Tbl1xr1/110313349 [TBL1]
- Siah1/110313835 [SIAH1] -> Ube2d3 group (Ube2d3, Ube2d1, Ube2d4, Ube2d2, 110313641 [UBE2D], 110314009 [UBE2D], 110316544 [UBE2D], 110330589 [UBE2D])
- Frk phosphorylates Dok2
- Src phosphorylates Dok2
- Tec phosphorylates Dok2
- Rreb1 -| Jun
- Jun => Bmp4; Pfn2 group (Pfn2, Pfn4, Pfn1, Pfn3, 110314416 [PFN]); Dusp10
- Dusp10 -| Mapk8/Mapk10/Mapk9 (dephosphorylation)
- Mapk8/Mapk10/Mapk9 phosphorylates Jun
- Mapk8/Mapk10/Mapk9 -| Etv6 (phosphorylation)
- Etv6 =| Bmp4; Pfn2 group; Dusp10
- Rac1 -> Tnik; Map3k9
- Tnik phosphorylates Map3k9 and Map3k7
- Tnik --- Traf6
- Traf6 --- Map3k7
- Map3k7 phosphorylates Map2k7 and Map2k4
- Map2k4 phosphorylates Mapk8/Mapk10/Mapk9
- Map2k7 phosphorylates Mapk8/Mapk10/Mapk9
- Map3k9 phosphorylates Map2k7
- Ppm1b -| Map3k9; Map3k7 (dephosphorylation)
- Strn3 group (Strn3, Strn, Strn4, 110320818 [STRN1_3_4]) --- Mapk8/Mapk10/Mapk9; Map2k7; Jun
- Cyld -> Traf6
- Tab2 --- Traf6; Map3k7
- Map3k4 phosphorylates Map2k3
- Map2k3 phosphorylates Mapk11 group (Mapk11, Mapk12, Mapk13, Mapk14)
- Mapk11 group phosphorylates Atf2 and Mef2a
- Mapk11 group => Tbx2 (indirect effect)
- Atf2 => Duox2/Duox1
- Mef2a => Sod2
- Map3k5 phosphorylates Map2k3
- Map3k7 phosphorylates Map2k3
- Map3k9 phosphorylates Map2k3
- Bmp4 -> Bmpr1b
- Bmpr1b ..> Mapk11 group

## Genes
- Ets1 (110327252): protein C-ets-1 isoform X1 [K02678]
- Sos2 (110324314): son of sevenless homolog 2 isoform X1 [K03099]
- Sos1 (110335780): son of sevenless homolog 1 [K03099]
- Traf6 (110318382): TNF receptor-associated factor 6 [K03175; EC 2.3.2.27]
- Etv6 (110316058): ETS translocation variant 6/7 [K03211]
- Rasa1 (110328850): ras GTPase-activating protein 1 [K04352]
- Egfr (110330480): epidermal growth factor receptor isoform X1 [K04361; EC 2.7.10.1]
- Grb2 (110331195): growth factor receptor-bound protein 2 isoform X1 [K04364]
- Braf (110316269): serine/threonine-protein kinase B-raf [K04365; EC 2.7.11.1]
- Map2k1 (110327244): dual specificity mitogen-activated protein kinase kinase 1 [K04368; EC 2.7.12.2]
- Mapk3 (110320020): mitogen-activated protein kinase 3 isoform X1 [K04371; EC 2.7.11.24]
- Mapk1 (110329343): mitogen-activated protein kinase 1 isoform X1 [K04371; EC 2.7.11.24]
- Ppp2ca (110331422): serine/threonine-protein phosphatase 2A catalytic subunit alpha isoform [K04382; EC 3.1.3.16]
- Ppp2cb (110336304): serine/threonine-protein phosphatase 2A catalytic subunit beta isoform isoform X1 [K04382; EC 3.1.3.16]
- Rac1 (110339030): ras-related C3 botulinum toxin substrate 1 isoform X1 [K04392]
- Tab2 (110338176): LOW QUALITY PROTEIN: TGF-beta-activated kinase 1 and MAP3K7-binding protein 2 [K04404]
- Map3k9 (110324226): mitogen-activated protein kinase kinase kinase 9 isoform X1 [K04417; EC 2.7.11.25]
- Map3k5 (110337870): mitogen-activated protein kinase kinase kinase 5 isoform X1 [K04426; EC 2.7.11.25]
- Map3k7 (110338656): mitogen-activated protein kinase kinase kinase 7 isoform X1 [K04427; EC 2.7.11.25]
- Map3k4 (110338018): mitogen-activated protein kinase kinase kinase 4 isoform X1 [K04428; EC 2.7.11.25]
- Map2k4 (110331563): dual specificity mitogen-activated protein kinase kinase 4 isoform X1 [K04430; EC 2.7.12.2]
- Map2k7 (110336400): dual specificity mitogen-activated protein kinase kinase 7 isoform X1 [K04431; EC 2.7.12.2]
- Map2k3 (110331197): dual specificity mitogen-activated protein kinase kinase 3 [K04432; EC 2.7.12.2]
- Mapk8 (110325466): mitogen-activated protein kinase 8 isoform X1 [K04440; EC 2.7.11.24]
- Mapk10 (110330449): mitogen-activated protein kinase 10 isoform X1 [K04440; EC 2.7.11.24]
- Mapk9 (110332652): mitogen-activated protein kinase 9 isoform X1 [K04440; EC 2.7.11.24]
- Mapk11 (110334495): mitogen-activated protein kinase 11 isoform X1 [K04441; EC 2.7.11.24]
- Mapk12 (110334829): mitogen-activated protein kinase 12 isoform X1 [K04441; EC 2.7.11.24]
- Mapk13 (110337896): mitogen-activated protein kinase 13 [K04441; EC 2.7.11.24]
- Mapk14 (110337946): mitogen-activated protein kinase 14 isoform X1 [K04441; EC 2.7.11.24]
- Jun (110323252): transcription factor AP-1 [K04448]
- Atf2 (110317821): cyclic AMP-dependent transcription factor ATF-2 isoform X1 [K04450]
- Ppm1b (110335440): protein phosphatase 1B isoform X1 [K04461; EC 3.1.3.16]
- Tle1 (110323582): transducin-like enhancer protein 1 isoform X1 [K04497]
- Tle4 (110326031): transducin-like enhancer protein 4 isoform X1 [K04497]
- Tle6 (110326824): LOW QUALITY PROTEIN: transducin-like enhancer protein 6 [K04497]
- Tle2 (110327119): transducin-like enhancer protein 2 isoform X1 [K04497]
- Tle3 (110327637): transducin-like enhancer protein 3 isoform X1 [K04497]
- 110313835: E3 ubiquitin-protein ligase SIAH1B [K04506; EC 2.3.2.27]
- Siah1 (110337437): E3 ubiquitin-protein ligase SIAH1 [K04506; EC 2.3.2.27]
- 110313349: F-box-like/WD repeat-containing protein TBL1X [K04508]
- Tbl1xr1 (110320010): LOW QUALITY PROTEIN: F-box-like/WD repeat-containing protein TBL1XR1 [K04508]
- Sod2 (110338019): superoxide dismutase [Mn], mitochondrial isoform X1 [K04564; EC 1.15.1.1]
- Bmp4 (110325391): bone morphogenetic protein 4 [K04662]
- Ros1 (110326414): proto-oncogene tyrosine-protein kinase ROS [K05088; EC 2.7.10.1]
- Src (110317793): proto-oncogene tyrosine-protein kinase Src isoform X1 [K05704; EC 2.7.10.2]
- 110314416: profilin-1-like [K05759]
- Pfn2 (110320000): profilin-2 isoform X1 [K05759]
- Pfn4 (110324882): profilin-4 [K05759]
- Pfn1 (110331523): profilin-1 [K05759]
- Pfn3 (110333988): profilin-3 [K05759]
- Shc1 (110320247): SHC-transforming protein 1 isoform X1 [K06279]
- 110313641: ubiquitin-conjugating enzyme E2 D2-like [K06689; EC 2.3.2.23]
- 110314009: ubiquitin-conjugating enzyme E2 D4-like [K06689; EC 2.3.2.23]
- 110316544: ubiquitin-conjugating enzyme E2 D1-like [K06689; EC 2.3.2.23]
- Ube2d3 (110319790): LOW QUALITY PROTEIN: ubiquitin-conjugating enzyme E2 D3 [K06689; EC 2.3.2.23]
- Ube2d1 (110326564): ubiquitin-conjugating enzyme E2 D1 [K06689; EC 2.3.2.23]
- Ube2d4 (110330224): LOW QUALITY PROTEIN: ubiquitin-conjugating enzyme E2 D4 [K06689; EC 2.3.2.23]
- 110330589: ubiquitin-conjugating enzyme E2 D2B [K06689; EC 2.3.2.23]
- Ube2d2 (110332894): ubiquitin-conjugating enzyme E2 D2 [K06689; EC 2.3.2.23]
- Ptpn11 (110339175): tyrosine-protein phosphatase non-receptor type 11 [K07293; EC 3.1.3.48]
- Tec (110330218): tyrosine-protein kinase Tec isoform X1 [K07364; EC 2.7.10.2]
- Kras (110316221): GTPase KRas isoform X1 [K07827]
- Nr2e1 (110326455): nuclear receptor subfamily 2 group E member 1 [K08545]
- Cyld (110337507): ubiquitin carboxyl-terminal hydrolase CYLD [K08601; EC 3.4.19.12]
- Tnik (110319816): TRAF2 and NCK-interacting protein kinase isoform X1 [K08840; EC 2.7.11.1]
- Frk (110326363): tyrosine-protein kinase FRK [K08892; EC 2.7.10.2]
- Mef2a (110338198): myocyte-specific enhancer factor 2A isoform X1 [K09260]
- Tbx2 (110332175): T-box protein 2 [K10176]
- Rasa3 (110336325): ras GTPase-activating protein 3 [K12380]
- Duox2 (110318871): dual oxidase 2 [K13411; EC 1.6.3.1, 1.11.1.-]
- Duox1 (110318947): dual oxidase 1 [K13411; EC 1.6.3.1, 1.11.1.-]
- Bmpr1b (110319737): bone morphogenetic protein receptor type-1B isoform X1 [K13578; EC 2.7.11.30]
- Xpo1 (110331012): exportin-1 [K14290]
- 110313584: LOW QUALITY PROTEIN: 14-3-3 protein zeta/delta-like [K16197]
- Ywhab (110318313): 14-3-3 protein beta/alpha [K16197]
- Ywhaq (110324236): LOW QUALITY PROTEIN: 14-3-3 protein theta [K16197]
- Spry2 (110325659): protein sprouty homolog 2 [K17383]
- Cnksr2 (110313474): connector enhancer of kinase suppressor of Ras 2 [K17536]
- 110320818: striatin 1/3/4 [K17608]
- Strn3 (110324917): striatin 1/3/4 [K17608]
- Strn (110335387): striatin 1/3/4 [K17608]
- Strn4 (110336440): striatin 1/3/4 [K17608]
- Ksr2 (110313130): kinase suppressor of Ras 2 [K18529; EC 2.7.11.1]
- Rreb1 (110333769): ras-responsive element-binding protein 1 [K20210]
- Prox1 (110321513): prospero homeobox 1 [K20211]
- Dusp10 (110322151): dual specificity protein phosphatase 10 [K20216; EC 3.1.3.16, 3.1.3.48]
- Ipo7 (110314120): importin-7 [K20223]
- Cic (110336965): capicua transcriptional repressor [K20225]
- Dok2 (110325804): docking protein 2 [K20234]
- Samd10 (110318403): sterile alpha motif domain-containing protein 10/12 [K28209]
- Samd12 (110335028): sterile alpha motif domain-containing protein 10/12 [K28209]
